Isopentenyl diphosphate biosynthesis via DXP pathway in Geomonas limicola

Class: Isoprenoid biosynthesis. Proteins placed by automatic annotation (unreviewed entries).

Sub-pathway: isopentenyl diphosphate from 1-deoxy-D-xylulose 5-phosphate
Step 1 of 6: 1-deoxy-D-xylulose-5-phosphate reductoisomerase (EC 1.1.1.267). Genes: dxr (GMLC_15330, A0A6V8N7N1)
  2-C-methyl-D-erythritol 4-phosphate + NADP(+) = 1-deoxy-D-xylulose 5-phosphate + NADPH + H(+) [RHEA:13717]
Step 2 of 6: 2-C-methyl-D-erythritol 4-phosphate cytidylyltransferase (EC 2.7.7.60). Genes: ispD (GMLC_08450, A0A6V8N427)
  2-C-methyl-D-erythritol 4-phosphate + CTP + H(+) = 4-CDP-2-C-methyl-D-erythritol + diphosphate [RHEA:13429]
Step 3 of 6: 4-(cytidine 5'-diphospho)-2-C-methyl-D-erythritol kinase (EC 2.7.1.148). Genes: ispE (GMLC_06450, A0A6V8N3H3)
  4-CDP-2-C-methyl-D-erythritol + ATP = 4-CDP-2-C-methyl-D-erythritol 2-phosphate + ADP + H(+) [RHEA:18437]
Step 4 of 6: 2-C-methyl-D-erythritol 2,4-cyclodiphosphate synthase (EC 4.6.1.12). Genes: ispF (GMLC_08460, A0A6V8N621)
  4-CDP-2-C-methyl-D-erythritol 2-phosphate = 2-C-methyl-D-erythritol 2,4-cyclic diphosphate + CMP [RHEA:23864]
Step 5 of 6: (E)-4-hydroxy-3-methylbut-2-enyl-diphosphate synthase (flavodoxin) (EC 1.17.7.3). Genes: ispG (GMLC_14150, A0A6V8N5M2)
  (2E)-4-hydroxy-3-methylbut-2-enyl diphosphate + oxidized [flavodoxin] + H2O + 2 H(+) = 2-C-methyl-D-erythritol 2,4-cyclic diphosphate + reduced [flavodoxin] [RHEA:43604]
Step 6 of 6: 4-hydroxy-3-methylbut-2-enyl diphosphate reductase (EC 1.17.7.4). Genes: ispH (GMLC_18120, A0A6V8N9P1)
  isopentenyl diphosphate + 2 oxidized [2Fe-2S]-[ferredoxin] + H2O = (2E)-4-hydroxy-3-methylbut-2-enyl diphosphate + 2 reduced [2Fe-2S]-[ferredoxin] + 2 H(+) [RHEA:24488]
  dimethylallyl diphosphate + 2 oxidized [2Fe-2S]-[ferredoxin] + H2O = (2E)-4-hydroxy-3-methylbut-2-enyl diphosphate + 2 reduced [2Fe-2S]-[ferredoxin] + 2 H(+) [RHEA:24825]
